Organism: Caldilinea aerophila DSM 14535 = NBRC 104270. Proteins placed by automatic annotation (unreviewed entries).

Member: glucose-1-phosphate adenylyltransferase (EC 2.7.7.27). Genes: glgC (CLDAP_15250, I0I2S7)
  alpha-D-glucose 1-phosphate + ATP + H(+) = ADP-alpha-D-glucose + diphosphate [RHEA:12120]
Member: starch synthase (EC 2.4.1.21). Genes: glgA (CLDAP_30580, I0I760)
  [(1->4)-alpha-D-glucosyl](n) + ADP-alpha-D-glucose = [(1->4)-alpha-D-glucosyl](n+1) + ADP + H(+) [RHEA:18189]
Other members. Genes: glgB (CLDAP_02700, I0HZ72)

Pathway: glycogen biosynthesis (glycan biosynthesis) in Caldilinea aerophila DSM 14535 = NBRC 104270.
